Fatty Acid Metabolism in Thermoanaerobacterium thermosaccharolyticum DSM 571
Subsystem of EMBL GEMs Thermoanaerobacterium thermosaccharolyticum DSM 571, a genome-scale metabolic model of Thermoanaerobacterium thermosaccharolyticum DSM 571. It holds 3 reactions.
The model file names no subsystems; reactions are grouped by the subsystem or pathway that their identifiers have in BiGG, VMH, KEGG or MetaCyc, so a group may be only a fragment of its pathway.

reaction | equation | compartment | EC | gene rule | PMID
FAO1: Fatty acid oxidation (tetradecanoate) | ATP + 7 CoA + 6 FAD + 6 H2O + 6 NAD+ + Tetradecanoate (n-C14:0) → 7 Acetyl-CoA + AMP + 6 FADH2 + 6 H+ + 6 NADH + Diphosphate | cytosol | - | - | -
FAO10 | ATP + 9 CoA + 7 FAD + 8 H2O + 8 NAD+ + Octadecenoate (n-C18:1) → 9 Acetyl-CoA + AMP + 7 FADH2 + 8 H+ + 8 NADH + Diphosphate | cytosol | - | - | -
FAO3: Fatty acid oxidation (octadecanoate) | ATP + 9 CoA + 8 FAD + 8 H2O + 8 NAD+ + Octadecanoate (n-C18:0) → 9 Acetyl-CoA + AMP + 8 FADH2 + 8 H+ + 8 NADH + Diphosphate | cytosol | - | - | -